# Protein biosynthesis > translation elongation > eEF2 mRNA-translocation factor activity > regulatory eEF2 diphthamide-modification

Organism: Zostera marina
Source: MapMan bin assignment (PLAZA 5.0)

Protein biosynthesis > translation elongation > eEF2 mRNA-translocation factor activity > regulatory eEF2 diphthamide-modification > diphthamide biosynthesis protein (DPH1) (1):
- Zosma03g24370

Protein biosynthesis > translation elongation > eEF2 mRNA-translocation factor activity > regulatory eEF2 diphthamide-modification > diphthamide biosynthesis protein (DPH2) (1):
- Zosma02g23500

Protein biosynthesis > translation elongation > eEF2 mRNA-translocation factor activity > regulatory eEF2 diphthamide-modification > diphthamide biosynthesis chaperone (DPH3) (1):
Zosma05g30220

Protein biosynthesis > translation elongation > eEF2 mRNA-translocation factor activity > regulatory eEF2 diphthamide-modification > diphthamide biosynthesis co-chaperone (DPH4) (2):
- Zosma04g20070
- Zosma04g25700

Protein biosynthesis > translation elongation > eEF2 mRNA-translocation factor activity > regulatory eEF2 diphthamide-modification > diphthine methyl ester synthase (DPH5) (1):
Zosma05g31740

Protein biosynthesis > translation elongation > eEF2 mRNA-translocation factor activity > regulatory eEF2 diphthamide-modification > diphthamide synthetase (DPH6) (3):
Zosma03g32730, Zosma03g32740, Zosma03g32800

Protein biosynthesis > translation elongation > eEF2 mRNA-translocation factor activity > regulatory eEF2 diphthamide-modification > diphthine amidation accessory protein (DPH7) (1):
Zosma01g41900

Identifier: 17.5.2.2
Parent bin: Protein biosynthesis > translation elongation > eEF2 mRNA-translocation factor activity
Child terms with annotated genes: Protein biosynthesis > translation elongation > eEF2 mRNA-translocation factor activity > regulatory eEF2 diphthamide-modification > diphthamide biosynthesis protein (DPH1) (1); Protein biosynthesis > translation elongation > eEF2 mRNA-translocation factor activity > regulatory eEF2 diphthamide-modification > diphthamide biosynthesis protein (DPH2) (1); Protein biosynthesis > translation elongation > eEF2 mRNA-translocation factor activity > regulatory eEF2 diphthamide-modification > diphthamide biosynthesis chaperone (DPH3) (1); Protein biosynthesis > translation elongation > eEF2 mRNA-translocation factor activity > regulatory eEF2 diphthamide-modification > diphthamide biosynthesis co-chaperone (DPH4) (2); Protein biosynthesis > translation elongation > eEF2 mRNA-translocation factor activity > regulatory eEF2 diphthamide-modification > diphthine methyl ester synthase (DPH5) (1); Protein biosynthesis > translation elongation > eEF2 mRNA-translocation factor activity > regulatory eEF2 diphthamide-modification > diphthamide synthetase (DPH6) (3); Protein biosynthesis > translation elongation > eEF2 mRNA-translocation factor activity > regulatory eEF2 diphthamide-modification > diphthine amidation accessory protein (DPH7) (1)
